# Cell cycle organisation > mitosis and meiosis > meiotic recombination > meiotic double strand break initiation > meiotic topoisomerase-VI complex > accessory component MIDGET

Organism: Punica granatum
Source: MapMan bin assignment (PLAZA 5.0)

Genes assigned to this bin (1):
- PGR142G2769

Identifier: 13.3.5.2.1.3
Parent bin: Cell cycle organisation > mitosis and meiosis > meiotic recombination > meiotic double strand break initiation > meiotic topoisomerase-VI complex
